Lipid metabolism > lipid A biosynthesis
Lonicera japonica, MapMan bin assignment (PLAZA 5.0)

Identifier: 5.6
Parent bin: Lipid metabolism
Child terms with annotated genes: Lipid metabolism > lipid A biosynthesis > UDP-N-acetylglucosamine O-acyltransferase (LpxA) (1); Lipid metabolism > lipid A biosynthesis > UDP-3-O-acyl N-acetylglucosamine deacetylase (LpxC) (1); Lipid metabolism > lipid A biosynthesis > UDP-3-O-(3-hydroxymyristoyl)glucosamine N-acyltransferase (LpxD) (3); Lipid metabolism > lipid A biosynthesis > lipid-A-disaccharide synthase (LpxB) (1); Lipid metabolism > lipid A biosynthesis > tetra-acyl-disaccharide kinase (LpxK) (1); Lipid metabolism > lipid A biosynthesis > 3-deoxy-D-manno-octulosonic acid (Kdo) transferase (KdtA) (1)

Lipid metabolism > lipid A biosynthesis > UDP-N-acetylglucosamine O-acyltransferase (LpxA) (1):
- Lj7C673T11

Lipid metabolism > lipid A biosynthesis > UDP-3-O-acyl N-acetylglucosamine deacetylase (LpxC) (1):
Lj6C738G3

Lipid metabolism > lipid A biosynthesis > UDP-3-O-(3-hydroxymyristoyl)glucosamine N-acyltransferase (LpxD) (3):
Lj3A68T2, Lj1A1224T36, Lju912A5T6

Lipid metabolism > lipid A biosynthesis > lipid-A-disaccharide synthase (LpxB) (1):
Lj8C131T6

Lipid metabolism > lipid A biosynthesis > tetra-acyl-disaccharide kinase (LpxK) (1):
- Lj1A874G27

Lipid metabolism > lipid A biosynthesis > 3-deoxy-D-manno-octulosonic acid (Kdo) transferase (KdtA) (1):
- Lj3A1005G38
